N(7)-methylguanine-tRNA biosynthesis in Secundilactobacillus folii

Class: tRNA modification. Proteins placed by automatic annotation (unreviewed entries).

Member: tRNA (guanine(46)-N(7))-methyltransferase (EC 2.1.1.33). Genes: trmB (GM612_08155, A0A7X2XX94)
  guanosine(46) in tRNA + S-adenosyl-L-methionine = N(7)-methylguanosine(46) in tRNA + S-adenosyl-L-homocysteine [RHEA:42708]
